AGORA2 Proteus vulgaris NCTC10376: Cholesterol metabolism
Organism: Proteus vulgaris NCTC10376
4 reactions and 3 genes.
Reactions are grouped by the subsystem they have in other AGORA2 strains.

1. Dimethylallyltranstransferase (DMATT), EC 2.5.1.1
   Dimethylallyl diphosphate + Isopentenyl diphosphate → Geranyl diphosphate + Diphosphate  (cytoplasm)
   Genes: unknown gene and Proteus_vulgaris_NCTC10376__.RAST.CDS.1843 and unknown gene and Proteus_vulgaris_NCTC10376__.RAST.CDS.1424
   Rhea 22411; KEGG R01658; MetaNetX MNXR97512

2. Geranyltranstransferase (GRTT), EC 2.5.1.10
   Geranyl diphosphate + Isopentenyl diphosphate → Farnesyl diphosphate + Diphosphate  (cytoplasm)
   Genes: Proteus_vulgaris_NCTC10376__.RAST.CDS.1843 and unknown genes and Proteus_vulgaris_NCTC10376__.RAST.CDS.1424
   Rhea 19364; KEGG R02003; MetaNetX MNXR99634

3. Farnesyltranstransferase (FRTT), EC 2.5.1.29
   Farnesyl diphosphate + Isopentenyl diphosphate → 2-trans,6-trans,10-trans-geranylgeranyl diphosphate(3-) + Diphosphate  (cytoplasm)
   Genes: Proteus_vulgaris_NCTC10376__.RAST.CDS.1843
   MetaNetX MNXR55435

4. Farnesyltranstransferase (Trans, Trans, Cis-Geranylgeranyl Diphosphate-Generating) (FT), EC 2.5.1.-
   Farnesyl diphosphate + Isopentenyl diphosphate → Diphosphate + trans,trans,cis-Geranylgeranyl diphosphate  (cytoplasm)
   Genes: Proteus_vulgaris_NCTC10376__.RAST.CDS.2897
   MetaNetX MNXR99666

Genes: Proteus_vulgaris_NCTC10376__.RAST.CDS.1843, Proteus_vulgaris_NCTC10376__.RAST.CDS.1424, Proteus_vulgaris_NCTC10376__.RAST.CDS.2897